Clusters of the STRING functional association network
Organism: Schizosaccharomyces japonicus yFS275
Each line gives the genes, then the name.

SJAG_05241, SJAG_02002, SJAG_02028, SJAG_02501, SJAG_03368 -> MICOS complex
SJAG_00686, SJAG_01026, SJAG_01470, SJAG_01503, SJAG_02043, SJAG_01141, SJAG_02480, SJAG_02484, SJAG_02979, SJAG_03503, SJAG_05305, SJAG_04007, SJAG_04560, SJAG_04603, SJAG_04899, SJAG_05693 -> Mixed, incl. Respiratory chain complex III assembly, and Proton-transporting ATP synthase complex assembly
SJAG_00686, SJAG_01026, SJAG_01503, SJAG_01141, SJAG_02484, SJAG_03503, SJAG_05305, SJAG_04007, SJAG_04560, SJAG_04899, SJAG_05693 -> Mixed, incl. Respiratory chain complex III assembly, and Proton-transporting ATP synthase complex assembly
SJAG_00686, SJAG_01026, SJAG_02484, SJAG_03503, SJAG_04007, SJAG_05693 -> Mixed, incl. La-type HTH domain, and Regulation of nuclease activity
SJAG_01503, SJAG_01141, SJAG_05305, SJAG_04560, SJAG_04899 -> Respiratory chain complex III assembly, and Proton-transporting ATP synthase complex assembly
SJAG_01470, SJAG_02043, SJAG_02480, SJAG_02979, SJAG_04603 -> Mixed, incl. Phospholipid scramblase activity, and Positive regulation of cytoplasmic translation
SJAG_00212, SJAG_00301, SJAG_00411, SJAG_00516, SJAG_00545, SJAG_00669, SJAG_05209, SJAG_01007, SJAG_00136, SJAG_01397, SJAG_01400, SJAG_01435, SJAG_01447, SJAG_01471, SJAG_01541, SJAG_01669, SJAG_01731, SJAG_01817, SJAG_01875, SJAG_01905, SJAG_01913, VMA21, SJAG_01945, SJAG_02023, SJAG_01129, SJAG_01353, SJAG_02679, SJAG_02782, SJAG_02883, SJAG_02897, SJAG_02322, SJAG_05265, SJAG_02516, SJAG_05308, SJAG_03050, SJAG_05294, SJAG_03286, SJAG_03393, SJAG_03406, SJAG_03441, SJAG_03850, SJAG_03866, SJAG_03895, SJAG_03962, SJAG_04015, SJAG_04028, SJAG_04096, SJAG_04167, SJAG_04258, SJAG_04270, SJAG_04454, SJAG_04616, SJAG_04698, SJAG_04757, SJAG_04892, SJAG_04955 -> Mixed, incl. ATPase-coupled cation transmembrane transporter activity, and P-type ATPase, C-terminal
SJAG_00669, SJAG_05209, SJAG_01007, SJAG_01400, SJAG_01435, SJAG_01541, SJAG_01669, SJAG_01731, SJAG_01875, SJAG_01905, SJAG_01945, SJAG_01129, SJAG_02679, SJAG_02897, SJAG_02322, SJAG_02516, SJAG_05308, SJAG_03050, SJAG_03441, SJAG_03850, SJAG_03866, SJAG_03895, SJAG_04028, SJAG_04096, SJAG_04167, SJAG_04258, SJAG_04270, SJAG_04616, SJAG_04698, SJAG_04757, SJAG_04892 -> P-type ATPase, and Cation:cation antiporter activity
SJAG_00669, SJAG_05209, SJAG_01007, SJAG_01435, SJAG_01669, SJAG_01731, SJAG_01875, SJAG_01905, SJAG_01945, SJAG_01129, SJAG_02679, SJAG_02897, SJAG_02322, SJAG_02516, SJAG_03050, SJAG_03441, SJAG_03866, SJAG_03895, SJAG_04258, SJAG_04757 -> P-type ATPase, and CDC50/LEM3 family
SJAG_00669, SJAG_05209, SJAG_01669, SJAG_01731, SJAG_01875, SJAG_01945, SJAG_01129, SJAG_02679, SJAG_02897, SJAG_02516, SJAG_03050, SJAG_03441, SJAG_04258 -> Translocase, and CDC50/LEM3 family
SJAG_00669, SJAG_05209, SJAG_01731, SJAG_01945, SJAG_02516, SJAG_03441 -> P-type ATPase, C-terminal, and CDC50/LEM3 family
SJAG_01669, SJAG_01875, SJAG_01129, SJAG_02679, SJAG_04258 -> P-type ATPase, subfamily IIIA, and Pyrophosphate hydrolysis
SJAG_01007, SJAG_01435, SJAG_02322, SJAG_03866, SJAG_04757 -> P-type ATPase, subfamily V, and Ion gated channel activity
SJAG_01400, SJAG_01541, SJAG_05308, SJAG_03850, SJAG_04028, SJAG_04096, SJAG_04167, SJAG_04270, SJAG_04616, SJAG_04698, SJAG_04892 -> Cation:cation antiporter activity, and P-type calcium transporter activity
SJAG_01400, SJAG_05308, SJAG_03850, SJAG_04096, SJAG_04270, SJAG_04698 -> Calcium transport, and Ion homeostasis
SJAG_01541, SJAG_04028, SJAG_04167, SJAG_04616, SJAG_04892 -> Cation:cation antiporter activity, and Sodium/calcium exchanger protein
SJAG_00212, SJAG_00301, SJAG_00411, SJAG_00516, SJAG_00545, SJAG_00136, SJAG_01397, SJAG_01447, SJAG_01471, SJAG_01817, SJAG_01913, VMA21, SJAG_02023, SJAG_01353, SJAG_02782, SJAG_02883, SJAG_05265, SJAG_05294, SJAG_03286, SJAG_03393, SJAG_03406, SJAG_03962, SJAG_04015, SJAG_04454, SJAG_04955 -> Insulin receptor recycling, and Vacuolar proton-transporting V-type ATPase complex assembly
SJAG_00212, SJAG_00301, SJAG_00411, SJAG_00516, SJAG_00545, SJAG_00136, SJAG_01397, SJAG_01447, SJAG_01471, SJAG_01817, SJAG_01913, VMA21, SJAG_02023, SJAG_02782, SJAG_05294, SJAG_03406, SJAG_03962, SJAG_04015, SJAG_04454, SJAG_04955 -> Insulin receptor recycling, and Vacuolar proton-transporting V-type ATPase complex assembly
SJAG_00212, SJAG_00516, SJAG_00136, SJAG_01397, SJAG_01447, SJAG_01471, SJAG_01817, SJAG_01913, SJAG_02023, SJAG_02782, SJAG_05294, SJAG_03406, SJAG_04015, SJAG_04955 -> Insulin receptor recycling
SJAG_00212, SJAG_00136, SJAG_01397, SJAG_01471, SJAG_01817, SJAG_04015, SJAG_04955 -> Proton-transporting V-type ATPase, V1 domain
SJAG_00254, SJAG_00550, SJAG_00552, SJAG_00730, SJAG_00781, SJAG_00784, SJAG_00797, SJAG_00969, SJAG_00975, SJAG_01004, SJAG_00109, SJAG_01424, SJAG_01430, SJAG_01593, SJAG_01838, SJAG_01867, SJAG_01896, SJAG_01968, SJAG_01985, SJAG_01136, SJAG_01155, SJAG_02565, SJAG_02917, SJAG_02260, SJAG_02432, SJAG_02478, SJAG_03009, SJAG_03029, SJAG_03138, SJAG_03175, SJAG_03396, SJAG_03407, SJAG_03969, SJAG_04398, SJAG_04514, SJAG_04785, kex1, SJAG_04928, SJAG_05016 -> Endopeptidase activity, and Exopeptidase activity
SJAG_00550, SJAG_00730, SJAG_00797, SJAG_00969, SJAG_01004, SJAG_01424, SJAG_01430, SJAG_01838, SJAG_01896, SJAG_01985, SJAG_01136, SJAG_01155, SJAG_02565, SJAG_02478, SJAG_03009, SJAG_03029, SJAG_03138, SJAG_03396, SJAG_03407, SJAG_04514, SJAG_05016 -> Mixed, incl. Metalloendopeptidase activity, and Peptidase S9, prolyl oligopeptidase, catalytic domain
SJAG_00550, SJAG_00797, SJAG_00969, SJAG_01004, SJAG_01430, SJAG_01838, SJAG_01896, SJAG_01985, SJAG_01136, SJAG_01155, SJAG_02565, SJAG_02478, SJAG_03407 -> Mixed, incl. Peptidase S9, prolyl oligopeptidase, catalytic domain, and Creatinase/Aminopeptidase P/Spt16, N-terminal
SJAG_00969, SJAG_01430, SJAG_01136, SJAG_02565, SJAG_02478 -> Peptidase S9, prolyl oligopeptidase, catalytic domain, and SUN family
SJAG_00797, SJAG_01004, SJAG_01838, SJAG_01896, SJAG_01155, SJAG_03407 -> Mixed, incl. Proton-transporting ATP synthase complex assembly, and Metallopeptidase, catalytic domain superfamily
SJAG_00730, SJAG_01424, SJAG_03009, SJAG_03396, SJAG_04514, SJAG_05016 -> Peptidase M48, and Peptide pheromone maturation
SJAG_00254, SJAG_00552, SJAG_00781, SJAG_00784, SJAG_00975, SJAG_00109, SJAG_01593, SJAG_01867, SJAG_01968, SJAG_02917, SJAG_02260, SJAG_02432, SJAG_03175, SJAG_03969, SJAG_04398, SJAG_04785, kex1, SJAG_04928 -> MHC class II antigen presentation, and Subtilase family
SJAG_00552, SJAG_00109, SJAG_01593, SJAG_01968, SJAG_02432, SJAG_03175, SJAG_04398, SJAG_04785, kex1, SJAG_04928 -> Subtilase family, and Aspartyl protease
SJAG_01593, SJAG_02432, SJAG_03175, SJAG_04398, SJAG_04785 -> Peptidase S8, subtilisin, Asp-active site, and SUMO ligase activity
SJAG_00784, SJAG_01867, SJAG_02917, SJAG_02260, SJAG_03969 -> Peptidase family A1 domain, and Serine-type carboxypeptidase activity
SJAG_00041, SJAG_00330, SJAG_00357, SJAG_00557, SJAG_00578, SJAG_00804, SJAG_00858, SJAG_00899, SJAG_01071, SJAG_00143, SJAG_00171, SJAG_01456, SJAG_01459, SJAG_01508, SJAG_01633, SJAG_01645, SJAG_02103, SJAG_01166, SJAG_01324, SJAG_02586, SJAG_02657, SJAG_02811, SJAG_02824, SJAG_02120, SJAG_02204, SJAG_02234, SJAG_02264, SJAG_02418, SJAG_02482, SJAG_03054, SJAG_03158, SJAG_03268, SJAG_03270, SJAG_03347, SJAG_03499, SJAG_03552, SJAG_03653, SJAG_03842, SJAG_03848, SJAG_03963, SJAG_04002, SJAG_04023, SJAG_04070, SJAG_04196, SJAG_04391, SJAG_04402, SJAG_04474, SJAG_04513, SJAG_04569, SJAG_04598, SJAG_04701, SJAG_04739, SJAG_04902, SJAG_04909, SJAG_04978, SJAG_05030 -> Intra-Golgi and retrograde Golgi-to-ER traffic
SJAG_00330, SJAG_00357, SJAG_00557, SJAG_00804, SJAG_00858, SJAG_00899, SJAG_01456, SJAG_01508, SJAG_01633, SJAG_02103, SJAG_01166, SJAG_02586, SJAG_02657, SJAG_02824, SJAG_02204, SJAG_02234, SJAG_02264, SJAG_02418, SJAG_02482, SJAG_03268, SJAG_03270, SJAG_03499, SJAG_03552, SJAG_03848, SJAG_04002, SJAG_04070, SJAG_04196, SJAG_04391, SJAG_04474, SJAG_04513, SJAG_04569, SJAG_04598, SJAG_04701, SJAG_04739, SJAG_04909 -> COPI-dependent Golgi-to-ER retrograde traffic, and SNAP receptor activity
SJAG_00330, SJAG_00357, SJAG_00557, SJAG_00804, SJAG_00858, SJAG_00899, SJAG_01456, SJAG_01508, SJAG_01633, SJAG_02103, SJAG_02824, SJAG_02234, SJAG_02264, SJAG_02418, SJAG_02482, SJAG_03268, SJAG_03270, SJAG_03499, SJAG_03552, SJAG_03848, SJAG_04002, SJAG_04070, SJAG_04196, SJAG_04391, SJAG_04474, SJAG_04513, SJAG_04569, SJAG_04598, SJAG_04739, SJAG_04909 -> COPI-mediated anterograde transport
SJAG_00357, SJAG_00858, SJAG_01456, SJAG_01508, SJAG_02824, SJAG_02234, SJAG_02264, SJAG_02418, SJAG_02482, SJAG_03268, SJAG_03270, SJAG_04002, SJAG_04070, SJAG_04196, SJAG_04391, SJAG_04474, SJAG_04569, SJAG_04598 -> COPI-dependent Golgi-to-ER retrograde traffic
SJAG_00858, SJAG_01456, SJAG_01508, SJAG_02824, SJAG_02234, SJAG_02418, SJAG_02482, SJAG_03268, SJAG_04002, SJAG_04070, SJAG_04391, SJAG_04474, SJAG_04569 -> COPI vesicle coat, and Small GTPase superfamily, ARF type
SJAG_01508, SJAG_02482, SJAG_04002, SJAG_04070, SJAG_04474 -> COPI vesicle coat
SJAG_00858, SJAG_01456, SJAG_02824, SJAG_03268, SJAG_04391 -> Small GTPase superfamily, ARF type, and ArfGAP domain superfamily
SJAG_00357, SJAG_02264, SJAG_03270, SJAG_04196, SJAG_04598 -> emp24/gp25L/p24 family/GOLD
SJAG_00330, SJAG_00557, SJAG_00804, SJAG_00899, SJAG_01633, SJAG_02103, SJAG_03499, SJAG_03552, SJAG_03848, SJAG_04513, SJAG_04739, SJAG_04909 -> SNAP receptor activity, and SNARE complex disassembly
SJAG_00899, SJAG_02103, SJAG_03552, SJAG_04513, SJAG_04739 -> Snare region anchored in the vesicle membrane C-terminus, and Longin domain
